Transport, mitochondrial in Mus musculus (part 1 of 3)
Subsystem of iMM1865 (Mouse-GEM), a genome-scale metabolic model of Mus musculus. It holds 452 reactions and 54 genes.

1. 5-glutamyl-10FTHF transport, mitochondrial (10FTHF5GLUtm)
   10-Formyltetrahydrofolate-[Glu](5) [mitochondrion] => 10-Formyltetrahydrofolate-[Glu](5) [cytoplasm]

2. 6-glutamyl-10FTHF transport, mitochondrial (10FTHF6GLUtm)
   10-Formyltetrahydrofolate-[Glu](6) [mitochondrion] => 10-Formyltetrahydrofolate-[Glu](6) [cytoplasm]

3. 7-glutamyl-10FTHF transport, mitochondrial (10FTHF7GLUtm)
   10-Formyltetrahydrofolate-[Glu](7) [mitochondrion] => 10-Formyltetrahydrofolate-[Glu](7) [cytoplasm]

4. 10-Formyltetrahydrofolate mitochondrial transport via diffusion (10FTHFtm)
   10-Formyltetrahydrofolate [cytoplasm] <=> 10-Formyltetrahydrofolate [mitochondrion]

5. 11-deoxycortisol intracellular transport (11DOCRTSLtm)
   11-Deoxycortisol [cytoplasm] <=> 11-Deoxycortisol [mitochondrion]

6. 11-deoxycorticosterone intracellular transport (11DOCRTSTRNtm)
   11-Deoxycorticosterone [cytoplasm] <=> 11-Deoxycorticosterone [mitochondrion]

7. 24,25-Dihydroxyvitamin D2 transport from mitochondria (24_25DHVITD2tm)
   24R,25-Dihyoxyvitamin D2 [mitochondrion] => 24R,25-Dihyoxyvitamin D2 [cytoplasm]

8. 24,25-Dihydroxyvitamin D3 transport from mitochondria (24_25DHVITD3tm)
   (24R)-24,25-Dihydroxycalciol [mitochondrion] => (24R)-24,25-Dihydroxycalciol [cytoplasm]

9. 25-hydroxyvitamin D2 transport in mitochondria (25HVITD2tin_m)
   25-Hydroxyvitamin D2 [cytoplasm] => 25-Hydroxyvitamin D2 [mitochondrion]

10. 25-hydroxyvitamin D3 transport in mitochondria (25HVITD3tin_m)
   Calcidiol [cytoplasm] => Calcidiol [mitochondrion]

11. 3-amino-isobutyrate transport, mitochondrial (3AIBtm)
   (S)-3-Aminoisobutyric Acid [mitochondrion] => (S)-3-Aminoisobutyric Acid [cytoplasm]
   Genes: Abat

12. 3-methyl-2-oxobutanoate mitochondrial transport via proton symport (3MOBt2im)
   H+ [cytoplasm] + 3-Methyl-2-Oxobutanoate [cytoplasm] => H+ [mitochondrion] + 3-Methyl-2-Oxobutanoate [mitochondrion]

13. 3-Methyl-2-oxopentanoate mitochondrial transport via proton symport (3MOPt2im)
   H+ [cytoplasm] + 3-Methyl-2-Oxopentanoate [cytoplasm] => H+ [mitochondrion] + 3-Methyl-2-Oxopentanoate [mitochondrion]

14. 4 aminobutanoate mitochondrial transport via diffusion (4ABUTtm)
   4-Aminobutanoate [cytoplasm] <=> 4-Aminobutanoate [mitochondrion]

15. 4-methyl-2-oxopentanoate mitochondrial transport  via proton symport (4MOPt2im)
   H+ [cytoplasm] + 4-Methyl-2-Oxopentanoate [cytoplasm] => H+ [mitochondrion] + 4-Methyl-2-Oxopentanoate [mitochondrion]

16. 4-methylpentanal transport (mitochondria) (4MPTNLtm)
   4-Methylpentanal [cytoplasm] <=> 4-Methylpentanal [mitochondrion]

17. 5-glutamyl-THF transport,m mitochondrial (5THFtm)
   Pentaglutamyl Folate (Thf) [mitochondrion] => Pentaglutamyl Folate (Thf) [cytoplasm]

18. 6-glutamyl-DHF transport,m mitochondrial (6DHFtm)
   Hexaglutamyl Folate (Dhf) [mitochondrion] => Hexaglutamyl Folate (Dhf) [cytoplasm]

19. 6-glutamyl-THF transport,m mitochondrial (6THFtm)
   Hexaglutamyl Folate (Thf) [mitochondrion] => Hexaglutamyl Folate (Thf) [cytoplasm]

20. 7-glutamyl-DHF transport,m mitochondrial (7DHFtm)
   Heptaglutamyl Folate (Dhf) [mitochondrion] => Heptaglutamyl Folate (Dhf) [cytoplasm]

21. 7-glutamyl-THF transport,m mitochondrial (7THFtm)
   Heptaglutamyl Folate (Thf) [mitochondrion] => Heptaglutamyl Folate (Thf) [cytoplasm]

22. Aminoacetone transport (mitochondrial) (AACTtm)
   Ammonioacetone [mitochondrion] => Ammonioacetone [cytoplasm]

23. Acetoacetate mitochondrial transport via H+ symport (ACACt2m)
   H+ [cytoplasm] + Acetoacetate [cytoplasm] <=> H+ [mitochondrion] + Acetoacetate [mitochondrion]
   Genes: Slc16a1

24. Acetaldehyde mitochondrial diffusion (ACALDtm)
   Acetaldehyde [mitochondrion] <=> Acetaldehyde [cytoplasm]

25. Acetone mitochondrial transport via proton symport (ACETONEt2m)
   H+ [cytoplasm] + Acetone [cytoplasm] <=> H+ [mitochondrion] + Acetone [mitochondrion]
   Genes: Slc16a1

26. Free Diffusion (r0927)
   Acetone [mitochondrion] => Acetone [extracellular]

27. O acetylcarnintine transport into mitochondria via diffusion (ACRNtm)
   O-Acetylcarnitine [cytoplasm] <=> O-Acetylcarnitine [mitochondrion]
   Genes: Slc25a20

28. Carnithine acetylcarnithine carrier  mitochondrial (CRNCARtm)
   O-Acetylcarnitine [cytoplasm] + L-Carnitine [mitochondrion] <=> O-Acetylcarnitine [mitochondrion] + L-Carnitine [cytoplasm]
   Genes: Slc25a20

29. L carnitine transport out of mitochondria via diffusion (CRNtim)
   L-Carnitine [mitochondrion] <=> L-Carnitine [cytoplasm]
   Genes: Slc25a20

30. (9Z)-hexadecenoyl-l-carnitine:carnitine antiport (Cytosol to mitochondira) (CARN1619Zt_m)
   L-Carnitine [mitochondrion] + Palmitoleoyl-Carnitine [cytoplasm] <=> L-Carnitine [cytoplasm] + Palmitoleoyl-Carnitine [mitochondrion]

31. Facilitated Diffusion (r1005)
   L-Carnitine [cytoplasm] + Malonyl-Carnitin [mitochondrion] <=> L-Carnitine [mitochondrion] + Malonyl-Carnitin [cytoplasm]

32. Mitochondrial Carrier (Mc) Tcdb:2.A.29.8.3 (r2434)
   L-Carnitine [mitochondrion] + Octanoyl Carnitine [cytoplasm] <=> L-Carnitine [cytoplasm] + Octanoyl Carnitine [mitochondrion]
   Genes: Slc25a20

33. Facilitated diffusion (r1008)
   L-Carnitine [cytoplasm] + C20:4 Carnitine [peroxisome] => C20:4 Carnitine [cytoplasm] + L-Carnitine [peroxisome]

34. HMR 2757 (HMR_2757)
   L-Carnitine [cytoplasm] + C20:4 Carnitine [mitochondrion] <=> L-Carnitine [mitochondrion] + C20:4 Carnitine [cytoplasm]
   Genes: Slc22a19 or Slc22a30 or Slc22a26 or Slc22a28 or Slc22a27 or Slc22a29 or Slc22a1 or Slc25a20 or Slc25a29 or Slc22a4

35. Hexadecanoyl-l-carnitine:carnitine antiport (Cytosol to mitochondira) (CARN160t_m)
   L-Carnitine [mitochondrion] + L-Palmitoylcarnitine [cytoplasm] <=> L-Carnitine [cytoplasm] + L-Palmitoylcarnitine [mitochondrion]
   Genes: Slc25a20

36. (9Z)-octadecenoyl-l-carnitine:carnitine antiport (Cytosol to mitochondira) (CARN1819Zt_m)
   L-Carnitine [mitochondrion] + L-Oleoylcarnitine [cytoplasm] <=> L-Carnitine [cytoplasm] + L-Oleoylcarnitine [mitochondrion]
   Genes: Slc25a20

37. Mitochondrial Carrier (Mc) Tcdb:2.A.29.8.3 (r2437)
   L-Carnitine [mitochondrion] + O-Propanoylcarnitine [cytoplasm] <=> L-Carnitine [cytoplasm] + O-Propanoylcarnitine [mitochondrion]
   Genes: Slc25a20

38. Mitochondrial Carrier (Mc) Tcdb:2.A.29.8.3 (r2438)
   L-Carnitine [mitochondrion] + Butyryl Carnitine [cytoplasm] <=> L-Carnitine [cytoplasm] + Butyryl Carnitine [mitochondrion]
   Genes: Slc25a20

39. Transport of bytyrylcarnitine into mitochondrial matrix (C4tmc)
   Butyryl Carnitine [cytoplasm] <=> Butyryl Carnitine [mitochondrion]
   Genes: Slc25a20

40. Transport of Hexadecenoate (N-C16:1) via Carnitine Antiport, Mitochondrial (r2514m)
   L-Carnitine [mitochondrion] + Hexadecenoate (N-C16:1) [cytoplasm] <=> L-Carnitine [cytoplasm] + Hexadecenoate (N-C16:1) [mitochondrion]

41. HMR 2603 (HMR_2603)
   L-Carnitine [cytoplasm] + Dodecanoylcarnitine [mitochondrion] <=> L-Carnitine [mitochondrion] + Dodecanoylcarnitine [cytoplasm]
   Genes: Slc22a19 or Slc22a30 or Slc22a26 or Slc22a28 or Slc22a27 or Slc22a29 or Slc22a1 or Slc25a20 or Slc25a29 or Slc22a4

42. Carnitine O-Acetyltransferase (HMR_2604)
   CoA + Dodecanoylcarnitine <=> L-Carnitine + Lauroyl Coenzyme A  (mitochondrion)
   Genes: Crat or Cpt2

43. HMR 2609 (HMR_2609)
   L-Carnitine [cytoplasm] + Tetradecanoylcarnitine [mitochondrion] <=> L-Carnitine [mitochondrion] + Tetradecanoylcarnitine [cytoplasm]
   Genes: Slc22a19 or Slc22a30 or Slc22a26 or Slc22a28 or Slc22a27 or Slc22a29 or Slc22a1 or Slc25a20 or Slc25a29 or Slc22a4

44. Carnitine O-Acetyltransferase (HMR_2610)
   CoA + Tetradecanoylcarnitine <=> L-Carnitine + Myristoyl Coenzyme A  (mitochondrion)
   Genes: Crat or Cpt2

45. Tetradecanoyl-l-carnitine:carnitine antiport (Cytosol to mitochondira) (CARN140t_m)
   L-Carnitine [mitochondrion] + Tetradecenoylcarnitine(5) [cytoplasm] <=> L-Carnitine [cytoplasm] + Tetradecenoylcarnitine(5) [mitochondrion]
   Genes: Slc22a19 or Slc22a30 or Slc22a26 or Slc22a28 or Slc22a27 or Slc22a29 or Slc22a1 or Slc25a20 or Slc25a29 or Slc22a4

46. HMR 2621 (HMR_2621)
   L-Carnitine [cytoplasm] + Tetradecenoylcarnitine(9) [mitochondrion] <=> L-Carnitine [mitochondrion] + Tetradecenoylcarnitine(9) [cytoplasm]
   Genes: Slc22a19 or Slc22a30 or Slc22a26 or Slc22a28 or Slc22a27 or Slc22a29 or Slc22a1 or Slc25a20 or Slc25a29 or Slc22a4

47. Carnitine O-Acetyltransferase (HMR_2613)
   2 H+ + L-Carnitine + 9E-Tetradecenoyl Coenzyme A <=> CoA + Tetradecenoylcarnitine(5)  (mitochondrion)
   Genes: Crat or Cpt2

48. Carnitine O-Acetyltransferase (HMR_2622)
   L-Carnitine + 5Z-Tetradecenoyl Coenzyme A <=> CoA + Tetradecenoylcarnitine(9)  (mitochondrion)
   Genes: Crat or Cpt2

49. HMR 2624 (HMR_2624)
   L-Carnitine [cytoplasm] + Pentadecanoylcarnitine [mitochondrion] <=> L-Carnitine [mitochondrion] + Pentadecanoylcarnitine [cytoplasm]
   Genes: Slc22a19 or Slc22a30 or Slc22a26 or Slc22a28 or Slc22a27 or Slc22a29 or Slc22a1 or Slc25a20 or Slc25a29 or Slc22a4

50. HMR 2634 (HMR_2634)
   L-Carnitine [cytoplasm] + Trans-Hexadec-2-Enoyl Carnitine [mitochondrion] <=> L-Carnitine [mitochondrion] + Trans-Hexadec-2-Enoyl Carnitine [cytoplasm]
   Genes: Slc22a19 or Slc22a30 or Slc22a26 or Slc22a28 or Slc22a27 or Slc22a29 or Slc22a1 or Slc25a20 or Slc25a29 or Slc22a4

51. Carnitine O-Acetyltransferase (HMR_2635)
   L-Carnitine + 7Z-Hexadecenoyl Coenzyme A <=> CoA + Trans-Hexadec-2-Enoyl Carnitine  (mitochondrion)
   Genes: Crat or Cpt2

52. HMR 2644 (HMR_2644)
   L-Carnitine [cytoplasm] + Heptadecanoylcarnitine [mitochondrion] <=> L-Carnitine [mitochondrion] + Heptadecanoylcarnitine [cytoplasm]
   Genes: Slc22a19 or Slc22a30 or Slc22a26 or Slc22a28 or Slc22a27 or Slc22a29 or Slc22a1 or Slc25a20 or Slc25a29 or Slc22a4

53. HMR 2649 (HMR_2649)
   L-Carnitine [cytoplasm] + Heptadecenoylcarnitine(7) [mitochondrion] <=> L-Carnitine [mitochondrion] + Heptadecenoylcarnitine(7) [cytoplasm]
   Genes: Slc22a19 or Slc22a30 or Slc22a26 or Slc22a28 or Slc22a27 or Slc22a29 or Slc22a1 or Slc25a20 or Slc25a29 or Slc22a4

54. Carnitine O-Acetyltransferase (HMR_2650)
   L-Carnitine + 10Z-Heptadecenoyl Coenzyme A <=> CoA + Heptadecenoylcarnitine(7)  (mitochondrion)
   Genes: Crat or Cpt2

55. HMR 2652 (HMR_2652)
   L-Carnitine [cytoplasm] + Heptadecenoylcarnitine(8) [mitochondrion] <=> L-Carnitine [mitochondrion] + Heptadecenoylcarnitine(8) [cytoplasm]
   Genes: Slc22a19 or Slc22a30 or Slc22a26 or Slc22a28 or Slc22a27 or Slc22a29 or Slc22a1 or Slc25a20 or Slc25a29 or Slc22a4

56. Carnitine O-Acetyltransferase (HMR_2653)
   L-Carnitine + 9Z-Heptadecenoyl Coenzyme A <=> CoA + Heptadecenoylcarnitine(8)  (mitochondrion)
   Genes: Crat or Cpt2

57. Octadecanoyl-l-carnitine:carnitine antiport (Cytosol to mitochondira) (CARN180t_m)
   L-Carnitine [mitochondrion] + O-Octadecanoyl-R-Carnitine [cytoplasm] <=> L-Carnitine [cytoplasm] + O-Octadecanoyl-R-Carnitine [mitochondrion]
   Genes: Slc22a19 or Slc22a30 or Slc22a26 or Slc22a28 or Slc22a27 or Slc22a29 or Slc22a1 or Slc25a20 or Slc25a29 or Slc22a4

58. HMR 2661 (HMR_2661)
   L-Carnitine [cytoplasm] + Octadecenoylcarnitine(7) [mitochondrion] <=> L-Carnitine [mitochondrion] + Octadecenoylcarnitine(7) [cytoplasm]
   Genes: Slc22a19 or Slc22a30 or Slc22a26 or Slc22a28 or Slc22a27 or Slc22a29 or Slc22a1 or Slc25a20 or Slc25a29 or Slc22a4

59. Carnitine O-Acetyltransferase (HMR_2659)
   L-Carnitine + 13Z-Octadecenoyl Coenzyme A <=> CoA + L-Oleoylcarnitine  (mitochondrion)
   Genes: Crat or Cpt2

60. Carnitine transferase (VACCCPT2)
   CoA + Octadecenoylcarnitine(7) <=> L-Carnitine + 11Z-Octadecenoyl Coenzyme A  (mitochondrion)
   Genes: Crat or Cpt2

61. HMR 2667 (HMR_2667)
   L-Carnitine [mitochondrion] + Elaidic carnitine [cytoplasm] <=> L-Carnitine [cytoplasm] + Elaidic carnitine [mitochondrion]
   Genes: Slc22a19 or Slc22a30 or Slc22a26 or Slc22a28 or Slc22a27 or Slc22a29 or Slc22a1 or Slc25a20 or Slc25a29 or Slc22a4

62. HMR 2670 (HMR_2670)
   L-Carnitine [cytoplasm] + Octadecenoylcarnitine(11) [mitochondrion] <=> L-Carnitine [mitochondrion] + Octadecenoylcarnitine(11) [cytoplasm]
   Genes: Slc22a19 or Slc22a30 or Slc22a26 or Slc22a28 or Slc22a27 or Slc22a29 or Slc22a1 or Slc25a20 or Slc25a29 or Slc22a4

63. Carnitine O-Acetyltransferase (HMR_2668)
   L-Carnitine + 9E-Octadecenoic Acid <=> CoA + Elaidic carnitine  (mitochondrion)
   Genes: Crat or Cpt2

64. Carnitine O-Acetyltransferase (HMR_2671)
   L-Carnitine + 7Z-Octadecenoyl Coenzyme A <=> CoA + Octadecenoylcarnitine(11)  (mitochondrion)
   Genes: Crat or Cpt2

65. HMR 2673 (HMR_2673)
   L-Carnitine [mitochondrion] + 6Z,9Z-Octadecadienoylcarnitine [cytoplasm] <=> L-Carnitine [cytoplasm] + 6Z,9Z-Octadecadienoylcarnitine [mitochondrion]
   Genes: Slc22a19 or Slc22a30 or Slc22a26 or Slc22a28 or Slc22a27 or Slc22a29 or Slc22a1 or Slc25a20 or Slc25a29 or Slc22a4

66. HMR 2676 (HMR_2676)
   L-Carnitine [cytoplasm] + Nonadecanoylcarnitine [mitochondrion] <=> L-Carnitine [mitochondrion] + Nonadecanoylcarnitine [cytoplasm]
   Genes: Slc22a19 or Slc22a30 or Slc22a26 or Slc22a28 or Slc22a27 or Slc22a29 or Slc22a1 or Slc25a20 or Slc25a29 or Slc22a4

67. Carnitine O-Acetyltransferase (HMR_2677)
   CoA + Nonadecanoylcarnitine <=> L-Carnitine + Nonadecanoyl Coenzyme A  (mitochondrion)
   Genes: Crat or Cpt2

68. HMR 2679 (HMR_2679)
   L-Carnitine [cytoplasm] + Eicosanoylcarnitine [mitochondrion] <=> L-Carnitine [mitochondrion] + Eicosanoylcarnitine [cytoplasm]
   Genes: Slc22a19 or Slc22a30 or Slc22a26 or Slc22a28 or Slc22a27 or Slc22a29 or Slc22a1 or Slc25a20 or Slc25a29 or Slc22a4

69. HMR 2682 (HMR_2682)
   L-Carnitine [cytoplasm] + Eicosenoylcarnitine(7) [mitochondrion] <=> L-Carnitine [mitochondrion] + Eicosenoylcarnitine(7) [cytoplasm]
   Genes: Slc22a19 or Slc22a30 or Slc22a26 or Slc22a28 or Slc22a27 or Slc22a29 or Slc22a1 or Slc25a20 or Slc25a29 or Slc22a4

70. Carnitine O-Acetyltransferase (HMR_2683)
   L-Carnitine + 13Z-Eicosenoyl Coenzyme A <=> CoA + Eicosenoylcarnitine(7)  (mitochondrion)
   Genes: Crat or Cpt2

71. HMR 2685 (HMR_2685)
   L-Carnitine [cytoplasm] + Eicosenoylcarnitine(9) [mitochondrion] <=> L-Carnitine [mitochondrion] + Eicosenoylcarnitine(9) [cytoplasm]
   Genes: Slc22a19 or Slc22a30 or Slc22a26 or Slc22a28 or Slc22a27 or Slc22a29 or Slc22a1 or Slc25a20 or Slc25a29 or Slc22a4

72. Carnitine O-Acetyltransferase (HMR_2686)
   L-Carnitine + 11Z-Eicosenoyl Coenzyme A <=> CoA + Eicosenoylcarnitine(9)  (mitochondrion)
   Genes: Crat or Cpt2

73. HMR 2688 (HMR_2688)
   L-Carnitine [cytoplasm] + Eicosenoylcarnitine(11) [mitochondrion] <=> L-Carnitine [mitochondrion] + Eicosenoylcarnitine(11) [cytoplasm]
   Genes: Slc22a19 or Slc22a30 or Slc22a26 or Slc22a28 or Slc22a27 or Slc22a29 or Slc22a1 or Slc25a20 or Slc25a29 or Slc22a4

74. Carnitine O-Acetyltransferase (HMR_2689)
   L-Carnitine + 9Z-Eicosenoyl Coenzyme A <=> CoA + Eicosenoylcarnitine(11)  (mitochondrion)
   Genes: Crat or Cpt2

75. HMR 2691 (HMR_2691)
   L-Carnitine [mitochondrion] + 8Z,11Z-Eicosadienoylcarnitine [cytoplasm] <=> L-Carnitine [cytoplasm] + 8Z,11Z-Eicosadienoylcarnitine [mitochondrion]
   Genes: Slc22a19 or Slc22a30 or Slc22a26 or Slc22a28 or Slc22a27 or Slc22a29 or Slc22a1 or Slc25a20 or Slc25a29 or Slc22a4

76. Carnitine O-Acetyltransferase (HMR_2692)
   L-Carnitine + 8Z,11Z-Eicosadienoyl Coenzyme A <=> CoA + 8Z,11Z-Eicosadienoylcarnitine  (mitochondrion)
   Genes: Crat or Cpt2

77. HMR 2695 (HMR_2695)
   L-Carnitine [mitochondrion] + 5Z,8Z,11Z-Eicosatrienoylcarnitine [cytoplasm] <=> L-Carnitine [cytoplasm] + 5Z,8Z,11Z-Eicosatrienoylcarnitine [mitochondrion]
   Genes: Slc22a19 or Slc22a30 or Slc22a26 or Slc22a28 or Slc22a27 or Slc22a29 or Slc22a1 or Slc25a20 or Slc25a29 or Slc22a4

78. Carnitine O-Acetyltransferase (HMR_2697)
   L-Carnitine + 5Z,8Z,11Z-Eicosatrienoyl Coenzyme A <=> CoA + 5Z,8Z,11Z-Eicosatrienoylcarnitine  (mitochondrion)
   Genes: Crat or Cpt2

79. HMR 2700 (HMR_2700)
   L-Carnitine [cytoplasm] + Heneicosanoylcarnitine [mitochondrion] <=> L-Carnitine [mitochondrion] + Heneicosanoylcarnitine [cytoplasm]
   Genes: Slc22a19 or Slc22a30 or Slc22a26 or Slc22a28 or Slc22a27 or Slc22a29 or Slc22a1 or Slc25a20 or Slc25a29 or Slc22a4

80. Carnitine O-Acetyltransferase (HMR_2701)
   CoA + Heneicosanoylcarnitine <=> L-Carnitine + Heneicosanoyl Coenzyme A  (mitochondrion)
   Genes: Crat or Cpt2

81. HMR 2703 (HMR_2703)
   L-Carnitine [cytoplasm] + Docosanoylcarnitine [mitochondrion] <=> L-Carnitine [mitochondrion] + Docosanoylcarnitine [cytoplasm]
   Genes: Slc22a19 or Slc22a30 or Slc22a26 or Slc22a28 or Slc22a27 or Slc22a29 or Slc22a1 or Slc25a20 or Slc25a29 or Slc22a4

82. Carnitine O-Acetyltransferase (HMR_2704)
   CoA + Docosanoylcarnitine <=> L-Carnitine + Docosanoyl Coenzyme A  (mitochondrion)
   Genes: Crat or Cpt2

83. HMR 2706 (HMR_2706)
   L-Carnitine [cytoplasm] + Docosenoylcarnitine [mitochondrion] <=> L-Carnitine [mitochondrion] + Docosenoylcarnitine [cytoplasm]
   Genes: Slc22a19 or Slc22a30 or Slc22a26 or Slc22a28 or Slc22a27 or Slc22a29 or Slc22a1 or Slc25a20 or Slc25a29 or Slc22a4

84. Carnitine O-Acetyltransferase (HMR_2707)
   L-Carnitine + Docosenoyl Coenzyme A <=> CoA + Docosenoylcarnitine  (mitochondrion)
   Genes: Crat or Cpt2

85. HMR 2709 (HMR_2709)
   L-Carnitine [cytoplasm] + Docosenoylcarnitine(11) [mitochondrion] <=> L-Carnitine [mitochondrion] + Docosenoylcarnitine(11) [cytoplasm]
   Genes: Slc22a19 or Slc22a30 or Slc22a26 or Slc22a28 or Slc22a27 or Slc22a29 or Slc22a1 or Slc25a20 or Slc25a29 or Slc22a4

86. Carnitine O-Acetyltransferase (HMR_2710)
   L-Carnitine + 11Z-Docosenoyl Coenzyme A <=> CoA + Docosenoylcarnitine(11)  (mitochondrion)
   Genes: Crat or Cpt2

87. HMR 2712 (HMR_2712)
   L-Carnitine [cytoplasm] + Octadecatrienoylcarnitine [mitochondrion] <=> L-Carnitine [mitochondrion] + Octadecatrienoylcarnitine [cytoplasm]
   Genes: Slc22a19 or Slc22a30 or Slc22a26 or Slc22a28 or Slc22a27 or Slc22a29 or Slc22a1 or Slc25a20 or Slc25a29 or Slc22a4

88. Carnitine O-Acetyltransferase (HMR_2713)
   CoA + Octadecatrienoylcarnitine <=> L-Carnitine + Alpha-Linolenoyl Coenzyme A  (mitochondrion)
   Genes: Crat or Cpt2

89. HMR 2715 (HMR_2715)
   L-Carnitine [mitochondrion] + 6Z,9Z,12Z,15Z-Octadecatetraenoylcarnitine [cytoplasm] <=> L-Carnitine [cytoplasm] + 6Z,9Z,12Z,15Z-Octadecatetraenoylcarnitine [mitochondrion]
   Genes: Slc22a19 or Slc22a30 or Slc22a26 or Slc22a28 or Slc22a27 or Slc22a29 or Slc22a1 or Slc25a20 or Slc25a29 or Slc22a4

90. HMR 2718 (HMR_2718)
   L-Carnitine [mitochondrion] + 8Z,11Z,14Z,17Z-Eicosatetraenoylcarnitine [cytoplasm] <=> L-Carnitine [cytoplasm] + 8Z,11Z,14Z,17Z-Eicosatetraenoylcarnitine [mitochondrion]
   Genes: Slc22a19 or Slc22a30 or Slc22a26 or Slc22a28 or Slc22a27 or Slc22a29 or Slc22a1 or Slc25a20 or Slc25a29 or Slc22a4

91. HMR 2722 (HMR_2722)
   L-Carnitine [mitochondrion] + 5Z,8Z,11Z,14Z,17Z-Eicosapentaenoylcarnitine [cytoplasm] <=> L-Carnitine [cytoplasm] + 5Z,8Z,11Z,14Z,17Z-Eicosapentaenoylcarnitine [mitochondrion]
   Genes: Slc22a19 or Slc22a30 or Slc22a26 or Slc22a28 or Slc22a27 or Slc22a29 or Slc22a1 or Slc25a20 or Slc25a29 or Slc22a4

92. HMR 2727 (HMR_2727)
   L-Carnitine [mitochondrion] + 7Z,10Z,13Z,16Z,19Z-Docosapentaenoylcarnitine [cytoplasm] <=> L-Carnitine [cytoplasm] + 7Z,10Z,13Z,16Z,19Z-Docosapentaenoylcarnitine [mitochondrion]
   Genes: Slc22a19 or Slc22a30 or Slc22a26 or Slc22a28 or Slc22a27 or Slc22a29 or Slc22a1 or Slc25a20 or Slc25a29 or Slc22a4

93. HMR 2731 (HMR_2731)
   L-Carnitine [cytoplasm] + Docosahexaenoylcarnitine [mitochondrion] <=> L-Carnitine [mitochondrion] + Docosahexaenoylcarnitine [cytoplasm]
   Genes: Slc22a19 or Slc22a30 or Slc22a26 or Slc22a28 or Slc22a27 or Slc22a29 or Slc22a1 or Slc25a20 or Slc25a29 or Slc22a4

94. HMR 2734 (HMR_2734)
   L-Carnitine [mitochondrion] + 11Z,14Z,17Z-Eicosatrienoylcarnitine [cytoplasm] <=> L-Carnitine [cytoplasm] + 11Z,14Z,17Z-Eicosatrienoylcarnitine [mitochondrion]
   Genes: Slc22a19 or Slc22a30 or Slc22a26 or Slc22a28 or Slc22a27 or Slc22a29 or Slc22a1 or Slc25a20 or Slc25a29 or Slc22a4

95. Carnitine O-Acetyltransferase (HMR_2735)
   L-Carnitine + 11Z,14Z,17Z-Eicosatrienoyl Coenzyme A <=> CoA + 11Z,14Z,17Z-Eicosatrienoylcarnitine  (mitochondrion)
   Genes: Crat or Cpt2

96. HMR 2737 (HMR_2737)
   L-Carnitine [mitochondrion] + 13Z,16Z,19Z-Docosatrienoylcarnitine [cytoplasm] <=> L-Carnitine [cytoplasm] + 13Z,16Z,19Z-Docosatrienoylcarnitine [mitochondrion]
   Genes: Slc22a19 or Slc22a30 or Slc22a26 or Slc22a28 or Slc22a27 or Slc22a29 or Slc22a1 or Slc25a20 or Slc25a29 or Slc22a4

97. Carnitine O-Acetyltransferase (HMR_2738)
   L-Carnitine + 13Z,16Z,19Z-Docosatrienoyl Coenzyme A <=> CoA + 13Z,16Z,19Z-Docosatrienoylcarnitine  (mitochondrion)
   Genes: Crat or Cpt2

98. HMR 2740 (HMR_2740)
   L-Carnitine [mitochondrion] + 10Z,13Z,16Z,19Z-Docosatetraenoylcarnitine [cytoplasm] <=> L-Carnitine [cytoplasm] + 10Z,13Z,16Z,19Z-Docosatetraenoylcarnitine [mitochondrion]
   Genes: Slc22a19 or Slc22a30 or Slc22a26 or Slc22a28 or Slc22a27 or Slc22a29 or Slc22a1 or Slc25a20 or Slc25a29 or Slc22a4

99. Carnitine O-Acetyltransferase (HMR_2741)
   L-Carnitine + 10Z,13Z,16Z,19Z-Docosatetraenoyl Coenzyme A <=> CoA + 10Z,13Z,16Z,19Z-Docosatetraenoylcarnitine  (mitochondrion)
   Genes: Crat or Cpt2

100. (9Z,12Z)-octadecadienoyl-l-carnitine:carnitine antiport (Cytosol to mitochondira) (CARN1829Z12Zt_m)
   L-Carnitine [mitochondrion] + Linoleyl Carnitine [cytoplasm] <=> L-Carnitine [cytoplasm] + Linoleyl Carnitine [mitochondrion]
   Genes: Slc22a19 or Slc22a30 or Slc22a26 or Slc22a28 or Slc22a27 or Slc22a29 or Slc22a1 or Slc25a20 or Slc25a29 or Slc22a4

101. (6Z,9Z,12Z)-octadecatrienoyl-l-carnitine:carnitine antiport (Cytosol to mitochondira) (CARN1836Z9Z12Zt_m)
   L-Carnitine [mitochondrion] + Gamma-Linolenoylcarnitine [cytoplasm] <=> L-Carnitine [cytoplasm] + Gamma-Linolenoylcarnitine [mitochondrion]
   Genes: Slc22a19 or Slc22a30 or Slc22a26 or Slc22a28 or Slc22a27 or Slc22a29 or Slc22a1 or Slc25a20 or Slc25a29 or Slc22a4

102. HMR 2753 (HMR_2753)
   L-Carnitine [cytoplasm] + 8Z,11Z,14Z-Eicosatrienoylcarnitine [mitochondrion] <=> L-Carnitine [mitochondrion] + 8Z,11Z,14Z-Eicosatrienoylcarnitine [cytoplasm]
   Genes: Slc22a19 or Slc22a30 or Slc22a26 or Slc22a28 or Slc22a27 or Slc22a29 or Slc22a1 or Slc25a20 or Slc25a29 or Slc22a4

103. HMR 2760 (HMR_2760)
   L-Carnitine [cytoplasm] + Ocosatetraenoylcarnitine [mitochondrion] <=> Ocosatetraenoylcarnitine [cytoplasm] + L-Carnitine [mitochondrion]
   Genes: Slc22a19 or Slc22a30 or Slc22a26 or Slc22a28 or Slc22a27 or Slc22a29 or Slc22a1 or Slc25a20 or Slc25a29 or Slc22a4

104. HMR 2764 (HMR_2764)
   L-Carnitine [mitochondrion] + 4Z,7Z,10Z,13Z,16Z-Docosapentaenoylcarnitine [cytoplasm] <=> L-Carnitine [cytoplasm] + 4Z,7Z,10Z,13Z,16Z-Docosapentaenoylcarnitine [mitochondrion]
   Genes: Slc22a19 or Slc22a30 or Slc22a26 or Slc22a28 or Slc22a27 or Slc22a29 or Slc22a1 or Slc25a20 or Slc25a29 or Slc22a4

105. HMR 2769 (HMR_2769)
   L-Carnitine [cytoplasm] + 11Z,14Z-Eicosadienoylcarnitine [mitochondrion] <=> L-Carnitine [mitochondrion] + 11Z,14Z-Eicosadienoylcarnitine [cytoplasm]
   Genes: Slc22a19 or Slc22a30 or Slc22a26 or Slc22a28 or Slc22a27 or Slc22a29 or Slc22a1 or Slc25a20 or Slc25a29 or Slc22a4

106. Carnitine O-Acetyltransferase (HMR_2770)
   L-Carnitine + (11Z,14Z)-Icosadienoyl Coenzyme A <=> CoA + 11Z,14Z-Eicosadienoylcarnitine  (mitochondrion)
   Genes: Crat or Cpt2

107. HMR 2772 (HMR_2772)
   L-Carnitine [mitochondrion] + 13Z,16Z-Docosadienoylcarnitine [cytoplasm] <=> L-Carnitine [cytoplasm] + 13Z,16Z-Docosadienoylcarnitine [mitochondrion]
   Genes: Slc22a19 or Slc22a30 or Slc22a26 or Slc22a28 or Slc22a27 or Slc22a29 or Slc22a1 or Slc25a20 or Slc25a29 or Slc22a4

108. Carnitine O-Acetyltransferase (HMR_2773)
   L-Carnitine + 13Z,16Z-Docosadienoyl Coenzyme A <=> H+ + CoA + 13Z,16Z-Docosadienoylcarnitine  (mitochondrion)
   Genes: Crat or Cpt2

109. HMR 2775 (HMR_2775)
   L-Carnitine [mitochondrion] + 10Z,13Z,16Z-Docosatrienoylcarnitine [cytoplasm] <=> L-Carnitine [cytoplasm] + 10Z,13Z,16Z-Docosatrienoylcarnitine [mitochondrion]
   Genes: Slc22a19 or Slc22a30 or Slc22a26 or Slc22a28 or Slc22a27 or Slc22a29 or Slc22a1 or Slc25a20 or Slc25a29 or Slc22a4

110. Carnitine O-Acetyltransferase (HMR_2776)
   L-Carnitine + 10Z,13Z,16Z-Docosatrienoyl Coenzyme A <=> CoA + 10Z,13Z,16Z-Docosatrienoylcarnitine  (mitochondrion)
   Genes: Crat or Cpt2

111. HMR 3520 (HMR_3520)
   L-Carnitine [mitochondrion] + 4,8-Dimethylnonanoyl Carnitine [cytoplasm] <=> L-Carnitine [cytoplasm] + 4,8-Dimethylnonanoyl Carnitine [mitochondrion]

112. HMR 8418 (HMR_8418)
   L-Carnitine [mitochondrion] + 2,6 Dimethylheptanoyl Carnitine [cytoplasm] <=> L-Carnitine [cytoplasm] + 2,6 Dimethylheptanoyl Carnitine [mitochondrion]

113. Acetate mitochondrial transport via proton symport (ACt2m)
   H+ [cytoplasm] + Acetate [cytoplasm] <=> H+ [mitochondrion] + Acetate [mitochondrion]

114. Equilibrative nucleoside transporter, mitochondrial (ADNtm)
   Adenosine [cytoplasm] <=> Adenosine [mitochondrion]
   Genes: Slc29a1

115. Aldosterone intracellular transport (ALDSTRNtm)
   Aldosterone [cytoplasm] <=> Aldosterone [mitochondrion]

116. L-asparagine transport, mitochondrial (ASNtm)
   L-Asparagine [cytoplasm] => L-Asparagine [mitochondrion]

117. ADP/ATP transporter, mitochondrial (ATPtm), EC 2.7.4.6
   ADP [cytoplasm] + ATP [mitochondrion] => ATP [cytoplasm] + ADP [mitochondrion]
   Genes: Slc25a4 or Slc25a5 or Slc25a31

118. Beta-alanine transport, mitochondria (BALAtmr)
   Beta-Alanine [cytoplasm] <=> Beta-Alanine [mitochondrion]

119. (R)-3-Hydroxybutanoate mitochondrial transport via H+ symport (BHBtm)
   H+ [cytoplasm] + (R)-3-Hydroxybutyrate [cytoplasm] <=> H+ [mitochondrion] + (R)-3-Hydroxybutyrate [mitochondrion]

120. Biotin reversible transport via proton symport, mitochondria (BTNt2m)
   H+ [cytoplasm] + Biotin [cytoplasm] <=> H+ [mitochondrion] + Biotin [mitochondrion]
   Genes: Slc16a1

121. Butyrate mitochondrial transport via proton symport, reversible (BUTt2m)
   H+ [cytoplasm] + Butyrate [cytoplasm] <=> H+ [mitochondrion] + Butyrate [mitochondrion]
   Genes: Slc16a1

122. Cob(II)alamine transport, mitochondrial (CBL2tm)
   Cob(Ii)Alamin [cytoplasm] => Cob(Ii)Alamin [mitochondrion]
   Genes: Mmaa

123. Intracellular transport (CDPDAGtm)
   Cytidine-5'-Diphosphate-Diacylglycerol [cytoplasm] <=> Cytidine-5'-Diphosphate-Diacylglycerol [mitochondrion]

124. Choline transport via diffusion (cytosol to mitochondria) (CHLtm)
   Choline [cytoplasm] <=> Choline [mitochondrion]

125. Cholesterol intracellular transport (CHSTEROLt1)
   Cholesterol [lysosome] <=> Cholesterol [mitochondrion]
   Genes: Stard3

126. Cholesterol intracellular transport (CHSTEROLt2)
   Cholesterol [endoplasmic_reticulum] <=> Cholesterol [mitochondrion]

127. Cholesterol intracellular transport (CHSTEROLt3)
   Cholesterol [cytoplasm] <=> Cholesterol [mitochondrion]

128. CO2 transport  diffusion   mitochondrial (CO2tm)
   CO2 [cytoplasm] <=> CO2 [mitochondrion]

129. CoA transporter  mitochondrial   irreversible (COAtim)
   CoA [cytoplasm] <=> CoA [mitochondrion]
   Genes: Slc25a16

130. Cortisol intracellular transport (CRTSLtm)
   Cortisol [cytoplasm] <=> Cortisol [mitochondrion]

131. Corticosterone intracellular transport (CRTSTRNtm)
   Corticosterone [cytoplasm] <=> Corticosterone [mitochondrion]

132. Cyanide transport via diffusion (mitochondrial) (CYANtm)
   Hydrogen Cyanide [cytoplasm] <=> Hydrogen Cyanide [mitochondrion]

133. Cytidine facilated transport in mitochondria (CYTDtm)
   Cytidine [cytoplasm] <=> Cytidine [mitochondrion]
   Genes: Slc29a1